UDP-α-D-galacturonate biosynthesis I (from UDP-D-glucuronate)

Organism: Arabidopsis thaliana Ler
Source: LerCyc enzyme list, placed on PMN pathways by enzyme name (computationally predicted pathway/genome database)

Identifier: PWY-4861
Synonyms: UDP-galacturonic acid biosynthesis; UDP-GalA biosynthesis; UDP-D-galacturonate biosynthesis I (from UDP-D-glucuronate)
Pathway class: UDP-sugar Biosynthesis
Part of: UDP-sugars interconversion
Evidence in the reference record: computational

Summary (from the reference record of this pathway):
General Information: Galacturonate (GalA) is a major sugar residue of plant polysaccharides and a minor component of some plant arabinogalactan proteins [PMID 8727785]. GalA is also found in various cell-surface polysaccharides of different Gram-negative and Gram-positive bacteria (for review, see [PMID 15563616]). The incorporation of GalA into those polysaccharides is performed by transfer of the GalA residue from its activated nucleotide-sugar form: UDP-α-D-galacturonate (UDP-GalA). This nucleotide sugar is formed through the conversion of UDP-α-D-glucuronate (UDP-GlcA) to UDP-GalA by a nucleotide-sugar 4-epimerase. For some plants, the UDP-α-D-glucuronate biosynthesis (from myo-inositol) leading to the formation of UDP-GlcA from myo-inositol was shown to be a major source of UDP-GalA. However, myo-inositol is not always a quantitatively important source of carbon for cell wall uronide and pentose units.

Reaction steps:
1. UDP-α-D-glucuronate => UDP-α-D-galacturonate (EC 5.1.3.6; UDP-GLUCURONATE-4-EPIMERASE-RXN)
   enzyme: UDP-glucuronate 4-epimerase, encoded by GENE-AXX17_AT4G13750, GENE-AXX17_AT4G34900, GENE-AXX17_AT4G00130, GENE-AXX17_AT2G42910, GENE-AXX17_AT1G01100, GENE-AXX17_AT3G25720

Genes (6): GENE-AXX17_AT4G13750, GENE-AXX17_AT4G34900, GENE-AXX17_AT4G00130, GENE-AXX17_AT2G42910, GENE-AXX17_AT1G01100, GENE-AXX17_AT3G25720
